One subsystem of EMBL GEMs Mesotoga prima MesG1 Ag 4 2, a genome-scale metabolic model of Mesotoga prima MesG1 Ag 4 2: 6 reactions and 2 genes.
The model file names no subsystems; reactions are grouped by the subsystem or pathway that their identifiers have in BiGG, VMH, KEGG or MetaCyc, so a group may be only a fragment of its pathway.

- O2 + 3-4-Dihydroxyphenylacetate -> H+ + 2-Hydroxy-5-carboxymethylmuconate-Semialdehyde in the cytosol. 3 4 dihydroxyphenylacetate 2 3 dioxygenase (EC 1.13.11.15), no gene assigned.
- H2O + NAD+ + 2-Hydroxy-5-carboxymethylmuconate-Semialdehyde -> 2 H+ + NADH + 5-Carboxymethyl-2-hydroxymuconate in the cytosol. 4 carboxy 2 hydroxymuconate 6 semialdehyde dehydrogenase (EC 1.2.1.60), no gene assigned.
- 5-Carboxymethyl-2-hydroxymuconate -> 5-Carboxy-2-oxohept-3-enedioate in the cytosol. 5 carboxymethyl 2 hydroxymuconate delta isomerase (EC 5.3.3.10), no gene assigned.
- H+ + 5-Carboxy-2-oxohept-3-enedioate -> CO2 + 2-Hydroxyhepta-2-4-dienedioate in the cytosol. 5 carboxy 2 oxohept 3 enedioate decarboxylation, encoded by WP_081484594.1.
- H2O + 2-Hydroxyhepta-2-4-dienedioate -> 4-Hydroxy-2-ketopimelate in the cytosol. 2hh24dd hydratase, no gene assigned.
- 4-Hydroxy-2-ketopimelate -> Pyruvate + Succinic semialdehyde in the cytosol. 4h2kpi Lyase (EC 4.1.2.52), encoded by WP_041928305.1.

Genes: WP_041928305.1, WP_081484594.1

Subsystem: 4 hydroxyphenylacetate catabolism